Quorum sensing - Caenibius sp. WL
KEGG pathway caen02024
Organism: Caenibius sp. WL (Prokaryotes > Bacteria > Alphaproteobacteria > Caenibius)
Derived from the reference map by orthology, which does not show that the pathway is active here.
Only part of this genome's gene assignments is listed here.
Class: Cellular Processes > Cellular community - prokaryotes

Quorum sensing (QS) is a regulatory system that allows bacteria to share information about cell density and adjust gene expression accordingly. All QS bacteria produce and release chemical signal molecules called autoinducers (AIs) that increase in concentration as a function of cell density. The most commonly studied AIs belong to one of the following three categories: acylated homoserine lactones, also referred to as AI-1, used by Gram-negative bacteria; peptide signals, used by Gram-positive bacteria; and AI-2, used by both Gram-negative and Gram-positive bacteria. QS can be divided into at least 4 steps: production of AIs by the bacterial cell; release of AIs, either actively or passively, into the surrounding environment; recognition of AIs by specific receptors; and leading to changes in gene regulation once they exceed a threshold concentration. The processes controlled by QS include virulence, competence, conjugation, antibiotic production, motility, sporulation, and biofilm formation.

Genes:
* K5X80_08000: 3-deoxy-7-phosphoheptulonate synthase class II [K01626; EC 2.5.1.54]
* K5X80_09835: chorismate-binding protein [K01657; EC 4.1.3.27]
* K5X80_09825: aminodeoxychorismate/anthranilate synthase component II [K01658; EC 4.1.3.27]
* K5X80_02120: long-chain fatty acid--CoA ligase [K01897; EC 6.2.1.3]
* K5X80_02455: AMP-dependent synthetase/ligase [K01897; EC 6.2.1.3]
* secA (K5X80_11275): preprotein translocase subunit SecA [K03070; EC 7.4.2.8]
* secB (K5X80_16660): protein-export chaperone SecB [K03071]
* secE (K5X80_00565): preprotein translocase subunit SecE [K03073]
* secG (K5X80_09850): preprotein translocase subunit SecG [K03075]
* secY (K5X80_08250): preprotein translocase subunit SecY [K03076]
* ffh (K5X80_09155): signal recognition particle protein [K03106; EC 3.6.5.4]
* ftsY (K5X80_11645): signal recognition particle-docking protein FtsY [K03110]
* yajC (K5X80_11915): preprotein translocase subunit YajC [K03210]
* yidC (K5X80_00060): membrane protein insertase YidC [K03217]
* hfq (K5X80_10145): host factor-I protein [K03666]
* ribD (K5X80_01685): bifunctional diaminohydroxyphosphoribosylaminopyrimidine deaminase/5-amino-6-(5-phosphoribosylamino)uracil reductase RibD [K11752; EC 3.5.4.26, 1.1.1.193]
* K5X80_12450: efflux transporter outer membrane subunit [K18139]
